Nucleotide Salvage Pathway in Flavisolibacter ginsengisoli DSM 18119
Subsystem of EMBL GEMs Flavisolibacter ginsengisoli DSM 18119, a genome-scale metabolic model of Flavisolibacter ginsengisoli DSM 18119. It holds 84 reactions and 44 genes.
The model file names no subsystems; reactions are grouped by the subsystem or pathway that their identifiers have in BiGG, VMH, KEGG or MetaCyc, so a group may be only a fragment of its pathway.

1. Adenylate kinase (ADK1), EC 2.7.4.3
   AMP + ATP <-> 2 ADP  (cytosol)
   Genes: WP_072835237.1

2. Adentylate kinase (GTP) (ADK3), EC 2.7.4.4
   AMP + GTP <-> ADP + GDP  (cytosol)
   Genes: WP_072835237.1 or WP_072835979.1

3. AMP nucleosidase (AMPN), EC 3.2.2.4
   AMP + H2O -> Adenine + Alpha-D-Ribose 5-phosphate  (cytosol)
   Genes: WP_072833841.1

4. Adenine deaminase (ADD), EC 3.5.4.2
   Adenine + H+ + H2O -> Hypoxanthine + Ammonium  (cytosol)
   Genes: WP_072834258.1 or WP_072836011.1

5. Hypoxanthine phosphoribosyltransferase (Hypoxanthine) (HXPRT), EC 2.4.2.8
   Hypoxanthine + 5-Phospho-alpha-D-ribose 1-diphosphate -> IMP + Diphosphate  (cytosol)
   Genes: WP_072836791.1

6. 5'-nucleotidase (IMP) (NTD11), EC 3.1.3.5
   H2O + IMP -> Inosine + Phosphate  (cytosol)
   Genes: WP_072836880.1

7. Purine-nucleoside phosphorylase (Inosine) (PUNP5), EC 2.4.2.15
   Inosine + Phosphate <-> Hypoxanthine + Alpha-D-Ribose 1-phosphate  (cytosol)
   Genes: WP_072836493.1

8. Purine-nucleoside phosphorylase (Deoxyinosine) (PUNP6), EC 2.4.2.4
   Deoxyinosine + Phosphate <-> 2-Deoxy-D-ribose 1-phosphate + Hypoxanthine  (cytosol)
   Genes: WP_072836493.1

9. Deoxyuridine phosphorylase (DURIPP), EC 2.4.2.4
   Deoxyuridine + Phosphate <-> 2-Deoxy-D-ribose 1-phosphate + Uracil  (cytosol)
   Genes: WP_072836493.1

10. Purine-nucleoside phosphorylase (Deoxyadenosine) (PUNP2), EC 2.4.2.1
   Deoxyadenosine + Phosphate <-> 2-Deoxy-D-ribose 1-phosphate + Adenine  (cytosol)
   Genes: WP_072836493.1

11. Purine-nucleoside phosphorylase (Deoxyguanosine) (PUNP4), EC 2.4.2.4
   Deoxyguanosine + Phosphate <-> 2-Deoxy-D-ribose 1-phosphate + Guanine  (cytosol)
   Genes: WP_072836493.1

12. Thymidine phosphorylase (TMDPP), EC 2.4.2.4
   Phosphate + Thymidine <-> 2-Deoxy-D-ribose 1-phosphate + Thymine  (cytosol)

13. Guanine deaminase (GUAD), EC 3.5.4.3
   Guanine + H+ + H2O -> Ammonium + Xanthine  (cytosol)
   Genes: WP_072833396.1 or WP_072834102.1

14. Purine-nucleoside phosphorylase (Xanthosine) (PUNP7), EC 2.4.2.1
   Phosphate + Xanthosine <-> Alpha-D-Ribose 1-phosphate + Xanthine  (cytosol)
   Genes: WP_072836493.1

15. Purine-nucleoside phosphorylase (Adenosine) (PUNP1), EC 2.4.2.1
   Adenosine + Phosphate <-> Adenine + Alpha-D-Ribose 1-phosphate  (cytosol)
   Genes: WP_072836493.1

16. Purine-nucleoside phosphorylase (Guanosine) (PUNP3), EC 2.4.2.15
   Guanosine + Phosphate <-> Guanine + Alpha-D-Ribose 1-phosphate  (cytosol)
   Genes: WP_072836493.1

17. Guanine phosphoribosyltransferase (GUAPRT), EC 2.4.2.8
   Guanine + 5-Phospho-alpha-D-ribose 1-diphosphate -> GMP + Diphosphate  (cytosol)
   Genes: WP_072836791.1

18. Guanylate kinase (GMP:ATP) (GK1), EC 2.7.4.8
   ATP + GMP <-> ADP + GDP  (cytosol)
   Genes: WP_072835979.1

19. 5'-nucleotidase (GMP) (NTD9), EC 3.1.3.5
   GMP + H2O -> Guanosine + Phosphate  (cytosol)
   Genes: WP_072835346.1 or WP_072836880.1

20. Uracil phosphoribosyltransferase (UPPRT), EC 2.4.2.9
   5-Phospho-alpha-D-ribose 1-diphosphate + Uracil -> Diphosphate + UMP  (cytosol)
   Genes: WP_072834254.1 or WP_072835750.1 or WP_072835788.1

21. 5'-nucleotidase (UMP) (NTD2), EC 3.1.3.5
   H2O + UMP -> Phosphate + Uridine  (cytosol)
   Genes: WP_072835346.1 or WP_072836547.1 or WP_072836880.1

22. UMP kinase (UMPK), EC 2.7.4.4
   ATP + UMP <-> ADP + UDP  (cytosol)
   Genes: WP_072835258.1 or WP_072836835.1

23. Ap4A synthetase (AP4AS), EC 2.7.7
   2 ATP + H+ -> P1,P4-Bis(5'-adenosyl) tetraphosphate + Diphosphate  (cytosol)
   Genes: WP_072837024.1

24. Ap4A hydrolase (AP4AH), EC 3.6.1.41
   P1,P4-Bis(5'-adenosyl) tetraphosphate + H2O -> 2 ADP + 2 H+  (cytosol)
   Genes: WP_072836800.1

25. ATP amine hydrolysis (spontaneous) (ATPHs), EC 3.5.4.18
   ATP + H+ + H2O -> ITP + Ammonium  (cytosol)
   Genes: none (spontaneous)

26. Adentylate kinase (ITP) (ADK4)
   AMP + ITP <-> ADP + IDP  (cytosol)
   Genes: WP_072835237.1

27. Nucleoside-triphosphatase (ITP) (NTP10), EC 3.6.1.5
   H2O + ITP -> H+ + IDP + Phosphate  (cytosol)
   Genes: WP_072834144.1

28. Nucleoside triphosphate pyrophosphorylase (itp) (NTPP9), EC 3.6.1.8
   H2O + ITP -> H+ + IMP + Diphosphate  (cytosol)
   Genes: WP_072833565.1 or WP_072833665.1

29. Cytosine deaminase (CSND), EC 3.5.4.1
   Cytosine + H+ + H2O -> Ammonium + Uracil  (cytosol)
   Genes: WP_072836621.1

30. Cytidylate kinase (CMP) (CYTK1), EC 2.7.4.25
   ATP + CMP <-> ADP + CDP  (cytosol)
   Genes: WP_072836835.1

31. Nucleoside-diphosphate kinase (ATP:CDP) (NDPK3), EC 2.7.4.6
   ATP + CDP <-> ADP + CTP  (cytosol)
   Genes: WP_072834459.1

32. Nucleoside-triphosphatase (CTP) (NTP5), EC 3.6.1.5
   CTP + H2O -> CDP + H+ + Phosphate  (cytosol)
   Genes: WP_072834144.1

33. Ribonucleoside-diphosphate reductase (CDP) (RNDR3), EC 1.17.4.1
   CDP + Reduced thioredoxin -> DCDP + H2O + Oxidized thioredoxin  (cytosol)
   Genes: WP_072834194.1 or WP_072835048.1

34. Cytidylate kinase (dCMP) (CYTK2), EC 2.7.4.25
   ATP + DCMP <-> ADP + DCDP  (cytosol)
   Genes: WP_072836835.1

35. Nucleoside-diphosphate kinase (ATP:dCDP) (NDPK7), EC 2.7.4.6
   ATP + DCDP <-> ADP + DCTP  (cytosol)
   Genes: WP_072834459.1

36. DCTP deaminase (DCTPD), EC 3.5.4.13
   DCTP + H+ + H2O -> DUTP + Ammonium  (cytosol)
   Genes: WP_072835333.1

37. DUTP diphosphatase (DUTPDP), EC 3.6.1.23
   DUTP + H2O -> DUMP + H+ + Diphosphate  (cytosol)
   Genes: WP_072835565.1

38. 5'-nucleotidase (dUMP) (NTD1), EC 3.1.3.89
   DUMP + H2O -> Deoxyuridine + Phosphate  (cytosol)
   Genes: WP_072835346.1 or WP_072836547.1 or WP_072836880.1

39. Deoxyuridine kinase (ATP:Deoxyuridine) (DURIK1), EC 2.7.1.21
   ATP + Deoxyuridine -> ADP + DUMP + H+  (cytosol)
   Genes: WP_072836443.1

40. Thymidylate synthase (TMDS), EC 2.1.1.45
   DUMP + 5,10-Methylenetetrahydrofolate -> 7,8-Dihydrofolate + DTMP  (cytosol)
   Genes: WP_072833525.1

41. DTMP kinase (DTMPK), EC 2.7.4.9
   ATP + DTMP <-> ADP + DTDP  (cytosol)

42. Nucleoside-diphosphate kinase (ATP:dTDP) (NDPK4), EC 2.7.4.6
   ATP + DTDP <-> ADP + DTTP  (cytosol)
   Genes: WP_072834459.1

43. Nucleoside triphosphate pyrophosphorylase (dttp) (NTPP7), EC 3.6.1.19
   DTTP + H2O -> DTMP + H+ + Diphosphate  (cytosol)
   Genes: WP_072833665.1

44. 5'-nucleotidase (dTMP) (NTD5), EC 3.1.3.89
   DTMP + H2O -> Phosphate + Thymidine  (cytosol)
   Genes: WP_072835346.1 or WP_072836547.1 or WP_072836880.1

45. Thymidine kinase (ATP:thymidine) (TMDK1), EC 2.7.1.21
   ATP + Thymidine -> ADP + DTMP + H+  (cytosol)
   Genes: WP_072836443.1

46. Uridylate kinase (dUMP) (URIDK2r), EC 2.7.4.9
   ATP + DUMP <-> ADP + DUDP  (cytosol)
   Genes: WP_072836835.1

47. Nucleoside-diphosphate kinase (ATP:dUDP) (NDPK6), EC 2.7.4.6
   ATP + DUDP <-> ADP + DUTP  (cytosol)
   Genes: WP_072834459.1

48. Nucleoside triphosphate pyrophosphorylase (dctp) (NTPP3), EC 3.6.1.65
   DCTP + H2O -> DCMP + H+ + Diphosphate  (cytosol)
   Genes: WP_072833665.1

49. 5'-nucleotidase (dCMP) (NTD3), EC 3.1.3.89
   DCMP + H2O -> Deoxycytidine + Phosphate  (cytosol)
   Genes: WP_072835346.1 or WP_072836880.1

50. Deoxycytidine deaminase (DCYTD), EC 3.5.4.5
   Deoxycytidine + H+ + H2O -> Deoxyuridine + Ammonium  (cytosol)
   Genes: WP_072834614.1

51. Nucleoside triphosphate pyrophosphorylase (ctp) (NTPP4), EC 3.6.1.8
   CTP + H2O -> CMP + H+ + Diphosphate  (cytosol)
   Genes: WP_072833665.1

52. Diguanylate cyclase (DGUNC)
   2 GTP -> 2 Diphosphate + Cyclic diguanosine monophosphate  (cytosol)
   Genes: WP_072834538.1 or WP_072834556.1 or WP_072835071.1 or WP_072835277.1 or WP_072836126.1 or WP_072836201.1 or WP_072836316.1 or WP_084080206.1

53. GTP amine hydrolysis (spontaneous) (GTPHs)
   GTP + H+ + H2O -> Ammonium + XTP  (cytosol)
   Genes: none (spontaneous)

54. Nucleoside triphosphate pyrophosphorylase (xtp) (NTPP11), EC 3.6.1.66
   H2O + XTP -> H+ + Diphosphate + Xanthosine 5'-phosphate  (cytosol)
   Genes: WP_072833565.1

55. 5'-nucleotidase (XMP) (NTD10), EC 3.1.3.5
   H2O + Xanthosine 5'-phosphate -> Phosphate + Xanthosine  (cytosol)
   Genes: WP_072835346.1 or WP_072836880.1

56. Linear diguanylate phosphodiesterase (LDGUNPD)
   H2O + 5-Phosphoguanylyl(3->5)guanosine -> 2 GMP + H+  (cytosol)

57. Nucleoside-diphosphate kinase (ATP:GDP) (NDPK1), EC 2.7.4.6
   ATP + GDP <-> ADP + GTP  (cytosol)
   Genes: WP_072834459.1

58. Nucleoside-diphosphate kinase (ATP:UDP) (NDPK2), EC 2.7.4.6
   ATP + UDP <-> ADP + UTP  (cytosol)
   Genes: WP_072834459.1

59. Nucleoside triphosphate pyrophosphorylase (utp) (NTPP8), EC 3.6.1.8
   H2O + UTP -> H+ + Diphosphate + UMP  (cytosol)
   Genes: WP_072833665.1

60. Nicotinate-nucleotide adenylyltransferase (NNATr), EC 2.7.7.18
   ATP + H+ + Nicotinate D-ribonucleotide <-> Deamino-NAD+ + Diphosphate  (cytosol)
   Genes: WP_072836089.1

61. 5'-nucleotidase (CMP) (NTD4), EC 3.1.3.91
   CMP + H2O -> Cytidine + Phosphate  (cytosol)
   Genes: WP_072835346.1 or WP_072836880.1

62. Cytidine deaminase (CYTD), EC 3.5.4.5
   Cytidine + H+ + H2O -> Ammonium + Uridine  (cytosol)
   Genes: WP_072834614.1

63. 5'-nucleotidase (AMP) (NTD7), EC 3.1.3.5
   AMP + H2O -> Adenosine + Phosphate  (cytosol)
   Genes: WP_072835346.1 or WP_072836880.1

64. Adenosine deaminase (ADA), EC 3.5.4.4
   Adenosine + H+ + H2O -> Inosine + Ammonium  (cytosol)
   Genes: WP_072834102.1

65. Adenosine kinase (ADNK1), EC 2.7.1.74
   Adenosine + ATP -> ADP + AMP + H+  (cytosol)
   Genes: WP_072835237.1 or WP_072836181.1 or WP_072836643.1

66. Nucleoside-triphosphatase (GTP) (NTP3), EC 3.6.5.6
   GTP + H2O -> GDP + H+ + Phosphate  (cytosol)
   Genes: WP_072834144.1

67. Nucleoside triphosphate pyrophosphorylase (gtp) (NTPP2), EC 3.6.1.8
   GTP + H2O -> GMP + H+ + Diphosphate  (cytosol)
   Genes: WP_072833665.1

68. Nucleoside triphosphate pyrophosphorylase (atp) (NTPP6), EC 3.6.1.8
   ATP + H2O -> AMP + H+ + Diphosphate  (cytosol)
   Genes: WP_072833665.1

69. Ribonucleoside-diphosphate reductase (ADP) (RNDR1), EC 1.17.4.1
   ADP + Reduced thioredoxin -> DADP + H2O + Oxidized thioredoxin  (cytosol)
   Genes: WP_072834194.1 or WP_072835048.1

70. Deoxyadenylate kinase (DADK), EC 2.7.4.3
   ATP + DAMP <-> ADP + DADP  (cytosol)
   Genes: WP_072835237.1 or WP_072835696.1

71. Nucleoside-diphosphate kinase (ATP:dADP) (NDPK8), EC 2.7.4.6
   ATP + DADP <-> ADP + DATP  (cytosol)
   Genes: WP_072834459.1

72. DATP amine hydrolysis (spontaneous) (DATPHs)
   DATP + H+ + H2O -> DITP + Ammonium  (cytosol)
   Genes: none (spontaneous)

73. Nucleoside triphosphate pyrophosphorylase (ditp) (NTPP10), EC 3.6.1.66
   DITP + H2O -> DIMP + H+ + Diphosphate  (cytosol)
   Genes: WP_072833565.1 or WP_072833665.1

74. 5'-nucleotidase (dIMP) (NTD12)
   DIMP + H2O -> Deoxyinosine + Phosphate  (cytosol)

75. Nucleoside triphosphate pyrophosphorylase (datp) (NTPP5), EC 3.6.1.19
   DATP + H2O -> DAMP + H+ + Diphosphate  (cytosol)
   Genes: WP_072833665.1

76. 5'-nucleotidase (dAMP) (NTD6), EC 3.1.3.89
   DAMP + H2O -> Deoxyadenosine + Phosphate  (cytosol)
   Genes: WP_072835346.1 or WP_072836880.1

77. Ribonucleoside-diphosphate reductase (GDP) (RNDR2), EC 1.17.4.1
   GDP + Reduced thioredoxin -> DGDP + H2O + Oxidized thioredoxin  (cytosol)
   Genes: WP_072834194.1 or WP_072835048.1

78. Deoxyguanylate kinase (dGMP:ATP) (DGK1), EC 2.7.4.8
   ATP + DGMP <-> ADP + DGDP  (cytosol)
   Genes: WP_072835979.1

79. Nucleoside-diphosphate kinase (ATP:dGDP) (NDPK5), EC 2.7.4.6
   ATP + DGDP <-> ADP + DGTP  (cytosol)
   Genes: WP_072834459.1

80. Nucleoside triphosphate pyrophosphorylase (dgtp) (NTPP1), EC 3.6.1.19
   DGTP + H2O -> DGMP + H+ + Diphosphate  (cytosol)
   Genes: WP_072833665.1

81. 5'-nucleotidase (dGMP) (NTD8), EC 3.1.3.89
   DGMP + H2O -> Deoxyguanosine + Phosphate  (cytosol)
   Genes: WP_072835346.1 or WP_072836880.1

82. Nucleoside triphosphate tripolyhydrolase (NTPTP1), EC 3.1.5.1
   DGTP + H2O -> Deoxyguanosine + Inorganic triphosphate  (cytosol)
   Genes: WP_072835323.1

83. Ribonucleoside-diphosphate reductase (UDP) (RNDR4), EC 1.17.4.1
   Reduced thioredoxin + UDP -> DUDP + H2O + Oxidized thioredoxin  (cytosol)
   Genes: WP_072834194.1 or WP_072835048.1

84. Ribonucleoside-triphosphate reductase (GTP) (flavodoxin) (RNTR2c)
   GTP + Flavodoxin (reduced) - obsolete -> DGTP + H2O + Flavodoxin (oxidized) - obsolete  (cytosol)